Pathway: Mismatch repair - Cajanus cajan (pigeon pea)
KEGG pathway ccaj03430
Organism: Cajanus cajan (pigeon pea) (Eukaryotes > Plants > Eudicots > Pea family)
The steps and any description are KEGG's general ones. This genome's genes are matched to them by orthology.
Class: Genetic Information Processing > Replication and repair

DNA mismatch repair (MMR) is a highly conserved biological pathway that plays a key role in maintaining genomic stability. MMR corrects DNA mismatches generated during DNA replication, thereby preventing mutations from becoming permanent in dividing cells. MMR also suppresses homologous recombination and was recently shown to play a role in DNA damage signaling. Defects in MMR are associated with genome-wide instability, predisposition to certain types of cancer including HNPCC, resistance to certain chemotherapeutic agents, and abnormalities in meiosis and sterility in mammalian systems. The Escherichia coli MMR pathway has been extensively studied and is well characterized. In E. coli, the mismatch-activated MutS-MutL-ATP complex licenses MutH to incise the nearest unmethylated GATC sequence. UvrD and an exonuclease generate a gap. This gap is filled by pol III and DNA ligase. The GATC sites are then methylated by Dam. Several human MMR proteins have been identified based on their homology to E. coli MMR proteins. These include human homologs of MutS and MutL. Although E. coli MutS and MutL proteins are homodimers, human MutS and MutL homologs are heterodimers. The role of hemimethylated dGATC sites as a signal for strand discrimination is not conserved from E. coli to human. Human MMR is presumed to be nick-directed in vivo, and is thought to discriminate daughter and template strands using a strand-specific nick.

Genes:
- 109795954: uncharacterized protein LOC109795954 [K07456]
- 109808685: single-stranded DNA-binding protein, mitochondrial [K03111]
- 109816337: DNA mismatch repair protein PMS1 [K10858]
- MLH1 (109816139): DNA mismatch repair protein MLH1 [K08734]
- MSH7 (109813467): DNA mismatch repair protein MSH7 [K08737]
- MSH6 (109814728): DNA mismatch repair protein MSH6 [K08737]
- MSH2 (109809762): DNA mismatch repair protein MSH2 [K08735]
- MSH3 (109804654): DNA mismatch repair protein MSH3 isoform X1 [K08736]
- MLH3 (109799793): DNA mismatch repair protein MLH3 isoform X1 [K08739]
- RFC1 (109814236): replication factor C subunit 1 isoform X1 [K10754]
- EMB1968 (109797794): replication factor C subunit 2 isoform X1 [K10755]
- RFC2 (109808291): replication factor C subunit 2 [K10755]
- 109800497: uncharacterized protein LOC109800497 [K10756]
- RFC3 (109808603): replication factor C subunit 3 [K10756]
- 109810270: uncharacterized protein LOC109810270 [K10756]
- EMB2775 (109818046): replication factor C subunit 3 [K10756]
- 109794257: proliferating cell nuclear antigen-like [K04802]
- 109804132: proliferating cell nuclear antigen [K04802]
- 109806086: proliferating cell nuclear antigen [K04802]
- 109789659: exonuclease 1 [K10746; EC 3.1.-.-]
- 109799991: exonuclease 1 [K10746; EC 3.1.-.-]
- 109800998: replication protein A 70 kDa DNA-binding subunit A [K07466]
- RPA70B (109808632): replication protein A 70 kDa DNA-binding subunit B [K07466]
- 109809736: replication protein A 70 kDa DNA-binding subunit A [K07466]
- 109817794: replication protein A 70 kDa DNA-binding subunit A [K07466]
- RPA2 (109788406): replication protein A 32 kDa subunit A [K10739]
- 109809317: replication protein A 32 kDa subunit B [K10739]
- 109795842: replication protein A 14 kDa subunit B [K10740]
- 109797839: replication protein A 14 kDa subunit B [K10740]
- 109808737: DNA polymerase delta catalytic subunit isoform X1 [K02327; EC 2.7.7.7]
- POLD2 (109796990): DNA polymerase delta small subunit [K02328]
- POLD3 (109811908): LOW QUALITY PROTEIN: uncharacterized protein LOC109811908 [K03504]
- POLD4 (109814516): DNA polymerase delta subunit 4 [K03505]
- LIG1 (109799007): DNA ligase 1 [K10747; EC 6.5.1.1, 6.5.1.6, 6.5.1.7]
